L-phenylalanine biosynthesis in Mahella australiensis 50-1 BON

Class: Amino-acid biosynthesis. Proteins placed by automatic annotation (unreviewed entries).

Sub-pathway: phenylpyruvate from prephenate
Step 1 of 1: prephenate dehydratase (EC 4.2.1.51). Genes: pheA (Mahau_2624, F3ZYJ6)
  prephenate + H(+) = 3-phenylpyruvate + CO2 + H2O [RHEA:21648]
